Target: Cck
Organism: Rattus norvegicus (translated from human by orthology)
Identifier: P01355
Protein name: Cholecystokinin

Regulation collected from pathway and interaction resources:
- Cpe acts on Cck [HPRD, HPRD-phos; PMID 12479974, 9275097]
- Enpep inhibits Cck [HPRD, HPRD-phos, Wang; PMID 8804068]
- Signalling regulators without a cited paper, each activates Cck: A0A0G2JVL4, A0A0G2K9L6, A0A8I5ZY85, A0A8I6AL23, A6K0W2, Birc2, Card6, Card9, Cd40lg, Gdi1, Nod2, Scyl1, Traf2, Xiap [KEGG]; A0A8I6AW38, Grp, LOC102553848, Sst, Vip [Wang]
- Signalling regulators without a cited paper, each inhibits Cck: Fgf2, Nppc [Wang]
- Creb1 (Cyclic AMP-responsive element-binding protein 1) induces transcription of Cck [ExTRI, GEREDB, NTNU.Curated, TRRUST, DoRothEA confidence D; PMID 10960361, 15030385, 15073527, 20226774]
- Fos (Protein c-Fos) induces transcription of Cck [TRRUST, DoRothEA confidence D; PMID 1360635, 7693011]
- A0A0G2JSI8 regulates transcription of Cck [HTRIdb; PMID 20610535]
- Crebbp induces transcription of Cck [TRRUST; PMID 15030385]
- Ewsr1 induces transcription of Cck [TRRUST; PMID 17438102]
- Fli1 induces transcription of Cck [HOCOMOCO, TRRUST, DoRothEA confidence C; PMID 17438102]
- Fosb (Protein FosB) induces transcription of Cck [ExTRI, GEREDB, NTNU.Curated; PMID 20226774]
- Jun (Transcription factor Jun) induces transcription of Cck [TFactS, TRRUST, DoRothEA confidence D; PMID 1360635]
- Nfkb1 induces transcription of Cck [TFactS, TRRUST, DoRothEA confidence D; PMID 11022044]
- Rela induces transcription of Cck [TRRUST, DoRothEA confidence D; PMID 11022044]
- Rreb1 induces transcription of Cck [NTNU.Curated; PMID 24348900]
- Sp1 (Transcription factor Sp1) induces transcription of Cck [DoRothEA-A, ExTRI, HTRI, HTRIdb, TRRUST, DoRothEA confidence A; PMID 8561897]
- Cleavage at Asp96 by Enpep [HPRD; PMID 8804068]
- Cleavage at Gly104 by Cpe [HPRD; PMID 12479974, 9275097]